Thiamine diphosphate biosynthesis in Brachybacterium aquaticum

Class: Cofactor biosynthesis. Proteins placed by automatic annotation (unreviewed entries).

Sub-pathway: 4-amino-2-methyl-5-diphosphomethylpyrimidine from 5-amino-1-(5-phospho-D-ribosyl)imidazole
Step 2 of 3: hydroxymethylpyrimidine kinase (EC 2.7.1.49); phosphooxymethylpyrimidine kinase (EC 2.7.4.7). Genes: HNR70_000104 (A0A841A9J7), HNR70_002077 (A0A841AGQ0)
  4-amino-5-hydroxymethyl-2-methylpyrimidine + ATP = 4-amino-2-methyl-5-(phosphooxymethyl)pyrimidine + ADP + H(+) [RHEA:23096]
  4-amino-2-methyl-5-(phosphooxymethyl)pyrimidine + ATP = 4-amino-2-methyl-5-(diphosphooxymethyl)pyrimidine + ADP [RHEA:19893]

Sub-pathway: 4-methyl-5-(2-phosphoethyl)-thiazole from 5-(2-hydroxyethyl)-4-methylthiazole
Step 1 of 1: hydroxyethylthiazole kinase (EC 2.7.1.50). Genes: thiM (HNR70_000102, A0A841A581)
  5-(2-hydroxyethyl)-4-methylthiazole + ATP = 4-methyl-5-(2-phosphooxyethyl)-thiazole + ADP + H(+) [RHEA:24212]

Sub-pathway: thiamine phosphate from 4-amino-2-methyl-5-diphosphomethylpyrimidine and 4-methyl-5-(2-phosphoethyl)-thiazole
Step 1 of 1: thiamine phosphate synthase (EC 2.5.1.3). Genes: thiE (HNR70_000101, A0A841AAZ6)
  2-(2-carboxy-4-methylthiazol-5-yl)ethyl phosphate + 4-amino-2-methyl-5-(diphosphooxymethyl)pyrimidine + 2 H(+) = thiamine phosphate + CO2 + diphosphate [RHEA:47848]
  2-[(2R,5Z)-2-carboxy-4-methylthiazol-5(2H)-ylidene]ethyl phosphate + 4-amino-2-methyl-5-(diphosphooxymethyl)pyrimidine + 2 H(+) = thiamine phosphate + CO2 + diphosphate [RHEA:47844]
  4-methyl-5-(2-phosphooxyethyl)-thiazole + 4-amino-2-methyl-5-(diphosphooxymethyl)pyrimidine + H(+) = thiamine phosphate + diphosphate [RHEA:22328]

Sub-pathway: thiamine diphosphate from thiamine phosphate
Step 1 of 1: thiamine-phosphate kinase (EC 2.7.4.16). Genes: thiL (HNR70_000990, A0A841AB55)
  thiamine phosphate + ATP = thiamine diphosphate + ADP [RHEA:15913]

Not placed at a step:
Member: pyridoxal kinase (EC 2.7.1.35). Genes: HNR70_002990 (A0A841AGW9)
  pyridoxal + ATP = pyridoxal 5'-phosphate + ADP + H(+) [RHEA:10224]
